Phosphatidylethanolamine biosynthesis in Bacteroides salyersiae CL02T12C01

Class: Phospholipid metabolism. Proteins placed by automatic annotation (unreviewed entries).

Sub-pathway: phosphatidylethanolamine from CDP-diacylglycerol
Step 2 of 2: phosphatidylserine decarboxylase (EC 4.1.1.65). Genes: psd (HMPREF1071_00732, I8Z480)
  a 1,2-diacyl-sn-glycero-3-phospho-L-serine + H(+) = a 1,2-diacyl-sn-glycero-3-phosphoethanolamine + CO2 [RHEA:20828]
